Organism: Musa acuminata
Source: MapMan bin assignment (PLAZA 5.0)

Genes assigned to this bin (3):
- Ma03_g17500
- Ma04_g20740
- Ma08_g28870

MapMan bin: Protein homeostasis > autophagy > initiation complex > accessory component ATG101
Identifier: 19.3.1.4
Parent bin: Protein homeostasis > autophagy > initiation complex
